Acetoin degradation in Jiangella rhizosphaerae

Class: Ketone degradation. Proteins placed by automatic annotation (unreviewed entries).

Other members. Genes: DY240_26580 (A0A418KIK4)
